Organism: Oryza sativa Indica Group

Inferred computationally, by protein orthology, from the curated rice pathway; names of forms and residue numbers follow that pathway's proteins.

Steps (the source gives no order; links and order are inferred where one step's product is used by another):

Step 1: Arsenate import by PT8
arsenate [extracellular region] => arsenate [cytosol]
Catalyst: BGIOSGA031825 [plasma membrane], arsenate ion transmembrane transporter activity
Where:
  arsenate = arsenic acid
Next: step 4

Step 2: Arsenate import by PT1
arsenate [extracellular region] => arsenate [cytosol]
Catalyst: BGIOSGA011440 [plasma membrane], arsenate ion transmembrane transporter activity
Next: step 4

Step 3: Arsenate import by PT4
arsenate [extracellular region] => arsenate [cytosol]
Catalyst: PHT1-4 [plasma membrane], arsenate ion transmembrane transporter activity
Next: step 4

Step 4: Conversion of As(V) to As(III)
arsenate + GSH => GSSG + arsenite(3-)
Compartment: cytosol
Catalyst: As(V) reductase, arsenate reductase (glutaredoxin) activity (EC 1.20.4.1)
Where:
  GSH = glutathionate(1-)
  GSSG = glutathione disulfide(2-)
  As(V) reductase = any of BGIOSGA007328, BGIOSGA015482, BGIOSGA007568
Next: step 5

Step 5: Arsenite export Lsi2
arsenite(3-) [cytosol] => arsenite(3-) [extracellular region]
Catalyst: BGIOSGA011605 [plasma membrane], arsenite transmembrane transporter activity
Next: step 6, step 7

Step 6: Arsenite import by aquaporins
arsenite(3-) [extracellular region] => arsenite(3-) [cytosol]
Catalyst: Aquaporins [plasma membrane], arsenite transmembrane transporter activity
Where:
  Aquaporins = any of BGIOSGA006828, BGIOSGA021615, BGIOSGA031561, BGIOSGA027996, BGIOSGA027997, BGIOSGA025616, Homologues of PIP2;6, BGIOSGA031177
  Homologues of PIP2;6 = any of BGIOSGA009363, BGIOSGA009362
Next: step 5

Step 7: Arsenite import by NRAMP1
arsenite(3-) [extracellular region] => arsenite(3-) [cytosol]
Catalyst: BGIOSGA025476 [plasma membrane], arsenite transmembrane transporter activity
Next: step 5

Step 8: DMAA import
DMAA [extracellular region] => DMAA [cytosol]
Catalyst: BGIOSGA009043 [plasma membrane], obsolete inorganic molecular entity transmembrane transporter activity
Where:
  DMAA = dimethylarsinic acid

Step 9: MMAA import
MMAA [extracellular region] => MMAA [cytosol]
Where:
  MMAA = methylarsonic acid

Step 10: Sequesteration of As(III)
As(III)-PC [cytosol] => As(III)-PC [plant-type vacuole]
Catalyst: BGIOSGA014328 [plant-type vacuole membrane], ATPase-coupled arsenite transmembrane transporter activity (EC 7.3.2.7)
Where:
  As(III)-PC = complex of GSH, arsenite(3-)

Genes (19): BGIOSGA006828, BGIOSGA007328, BGIOSGA007568, BGIOSGA009043, BGIOSGA009362, BGIOSGA009363, BGIOSGA011440, BGIOSGA011605, BGIOSGA014328, BGIOSGA015482, BGIOSGA021615, BGIOSGA025476, BGIOSGA025616, BGIOSGA027996, BGIOSGA027997, BGIOSGA031177, BGIOSGA031561, BGIOSGA031825, PHT1-4

Pathway: Arsenic uptake and detoxification
Plant Reactome R-OSI-9618218; GO: arsenate ion transmembrane transport (GO:1901684)

Parent pathway: Response to heavy metals